Organism: Paludibacter propionicigenes WB4, genome GCF_000183135.1 (Bacteroidota); 7 of 8 orthologous groups of one pathway present.

- PlsC, 1-acyl-sn-glycerol-3-phosphate acyltransferase (COG0204; EC 2.3.1.51): PALPR_RS00340 (WP_013443598.1, 241 aa), PALPR_RS00595 (WP_013443650.1, 453 aa), PALPR_RS01005 (WP_013443729.1, 182 aa), PALPR_RS03320 (WP_013444201.1, 244 aa)
- CdsA, CDP-diglyceride synthetase (COG0575; EC 2.7.7.41): PALPR_RS14175 (WP_013446346.1, 269 aa)
- Cls, Phosphatidylserine/phosphatidylglycerophosphate/cardiolipin synthase (COG1502; EC 2.7.8.8): PALPR_RS06840 (WP_013444882.1, 475 aa)
- Psd, Phosphatidylserine decarboxylase (COG0688; EC 4.1.1.65): PALPR_RS10960 (WP_013445698.1, 224 aa)
- PgsA, Phosphatidylglycerophosphate synthase (COG0558; EC 2.7.8.5): PALPR_RS12100 (WP_013445922.1, 236 aa)
- PgpA, Phosphatidylglycerophosphatase A (COG1267; EC 3.1.3.27): PALPR_RS12085 (WP_013445919.1, 157 aa)
- PgpB, Membrane-associated phospholipid phosphatase (COG0671; EC 3.1.3.27): PALPR_RS05775 (WP_013444676.1, 222 aa), PALPR_RS11965 (WP_245544415.1, 163 aa), PALPR_RS12955 (WP_013446095.1, 217 aa)
Not found in this genome: PlsB (COG2937)

Pathway or system: Phospholipid biosynthesis.
